Pyridoxal 5'-phosphate salvage in Pararhodobacter aggregans

Class: Cofactor metabolism. Proteins placed by automatic annotation (unreviewed entries).

Sub-pathway: pyridoxal 5'-phosphate from pyridoxine 5'-phosphate
Step 1 of 1: pyridoxal 5'-phosphate synthase (EC 1.4.3.5). Genes: pdxH (DDE23_03000, A0A2T7UXT8)
  pyridoxine 5'-phosphate + O2 = pyridoxal 5'-phosphate + H2O2 [RHEA:15149]
  pyridoxamine 5'-phosphate + O2 + H2O = pyridoxal 5'-phosphate + H2O2 + NH4(+) [RHEA:15817]
